# Rab37
Organism: Mus musculus (translated from human by orthology)
Identifier: Q8BQX0

Regulation collected from pathway and interaction resources:
- Creb1 (Cyclic AMP-responsive element-binding protein 1) activates Rab37 [SPIKE; PMID 20864035]
- Prkca inhibits Rab37 [PhosphoSite, REACH, RLIMS-P, SIGNOR, Sparser; PMID 29312551]
- Binding partners, no direction known: Ewsr1 [HPRD, SPIKE; PMID 16189514, 16713569]; Rab5a [HPRD, SPIKE; PMID 10722846, 16189514]